MapMan bin: Protein biosynthesis > organelle machinery > mitochondrial ribosome > large ribosomal subunit proteome > component mtRPL2-N-terminal
Species: Citrus clementina
Database: MapMan bin assignment (PLAZA 5.0)
Identifier: 17.7.1.1.2
Parent bin: Protein biosynthesis > organelle machinery > mitochondrial ribosome > large ribosomal subunit proteome

Genes assigned to this bin (1):
- LOC18031634 (60S ribosomal protein L2, mitochondrial)
